A KEGG organism pathway
Organism: Limimaricola variabilis (Prokaryotes > Bacteria > Alphaproteobacteria > Limimaricola)
Derived from the reference map by orthology, which does not show that the pathway is active here.

Genes
  T8T21_02025: flagellar hook-basal body complex protein FliE [K02408]
  fliF (T8T21_01975): flagellar basal-body MS-ring/collar protein FliF [K02409]
  T8T21_01955: flagellar motor switch protein FliG [K02410]
  T8T21_05285: FliG C-terminal domain-containing protein [K02410]
  fliI (T8T21_02040): flagellar protein export ATPase FliI [K02412; EC 7.4.2.8]
  T8T21_01980: flagellar basal body-associated FliL family protein [K02415]
  T8T21_01985: FliM/FliN family flagellar motor switch protein [K02416]
  T8T21_05855: hypothetical protein [K02416]
  T8T21_01965: FliM/FliN family flagellar motor switch protein [K02417]
  fliP (T8T21_01960): flagellar type III secretion system pore protein FliP [K02419]
  T8T21_02020: flagellar biosynthetic protein FliQ [K02420]
  T8T21_02005: flagellar biosynthetic protein FliR [K02421]
  flhA (T8T21_02010): flagellar biosynthesis protein FlhA [K02400]
  flhB (T8T21_02000): flagellar biosynthesis protein FlhB [K02401]
  flgA (T8T21_01885): flagellar basal body P-ring formation chaperone FlgA [K02386]
  flgB (T8T21_02035): flagellar basal body rod protein FlgB [K02387]
  flgC (T8T21_02030): flagellar basal body rod protein FlgC [K02388]
  T8T21_11195: flagellar hook capping FlgD N-terminal domain-containing protein [K02389]
  T8T21_01870: flagellar hook assembly protein FlgD [K02389]
  T8T21_15490: flagellar hook-basal body complex protein [K02390]
  T8T21_19730: flagellar hook-basal body complex protein [K02390]
  T8T21_01905: flagellar hook-basal body complex protein [K02390]
  flgF (T8T21_01895): flagellar basal-body rod protein FlgF [K02391]
  flgG (T8T21_01890): flagellar basal-body rod protein FlgG [K02392]
  flgH (T8T21_01880): flagellar basal body L-ring protein FlgH [K02393]
  T8T21_01920: flagellar basal body P-ring protein FlgI [K02394]
  T8T21_11205: rod-binding protein [K02395]
  T8T21_01925: rod-binding protein [K02395]
  flgK (T8T21_01910): flagellar hook-associated protein FlgK [K02396]
  T8T21_01915: flagellin [K02397]
  T8T21_01935: flagellin [K02406]
  motA (T8T21_01835): flagellar motor stator protein MotA [K02556]
  T8T21_11225: flagellar motor protein MotB [K02557]
  T8T21_01855: flagellar motor protein MotB [K02557]
  rpoD (T8T21_08130): RNA polymerase sigma factor RpoD [K03086]

Name of this pathway: Flagellar assembly - Limimaricola variabilis
KEGG pathway lvr02040
Class: Cellular Processes > Cell motility
